Organism: Solanum tuberosum
Source: PotatoCyc table of 20230103 (computationally predicted pathway/genome database)

Reaction steps:
1. L-glutamine + H2O => L-glutamate + ammonia + H+ (EC 3.5.1.38, 3.5.1.2)
   enzyme: glutamin-(asparagin-)ase, encoded by Soltu.DM.01G017170, Soltu.DM.01G024590, Soltu.DM.01G024600, Soltu.DM.01G037990, Soltu.DM.01G038000, Soltu.DM.02G011280, Soltu.DM.02G022090, Soltu.DM.02G029780, Soltu.DM.03G009790, Soltu.DM.03G022630, Soltu.DM.04G018670, Soltu.DM.04G021290, Soltu.DM.05G000870, Soltu.DM.06G003070, Soltu.DM.07G026490, Soltu.DM.08G027880, Soltu.DM.01G050800, Soltu.DM.07G024300, Soltu.DM.09G006770, Soltu.DM.03G034640, Soltu.DM.06G032300, Soltu.DM.01G050780, Soltu.DM.03G032260, Soltu.DM.09G006780, Soltu.DM.09G006790, Soltu.DM.09G027560, Soltu.DM.10G003480, Soltu.DM.11G024380, Soltu.DM.03G029750, Soltu.DM.06G030720, Soltu.DM.12G025850, Soltu.DM.01G010620, Soltu.DM.06G003200, Soltu.DM.06G003320, Soltu.DM.06G003350, Soltu.DM.12G027510
   enzyme: glutaminase, encoded by Soltu.DM.11G022660

Genes (37): Soltu.DM.01G017170, Soltu.DM.01G024590, Soltu.DM.01G024600, Soltu.DM.01G037990, Soltu.DM.01G038000, Soltu.DM.02G011280, Soltu.DM.02G022090, Soltu.DM.02G029780, Soltu.DM.03G009790, Soltu.DM.03G022630, Soltu.DM.04G018670, Soltu.DM.04G021290, Soltu.DM.05G000870, Soltu.DM.06G003070, Soltu.DM.07G026490, Soltu.DM.08G027880, Soltu.DM.01G050800, Soltu.DM.07G024300, Soltu.DM.09G006770, Soltu.DM.03G034640, Soltu.DM.06G032300, Soltu.DM.11G022660, Soltu.DM.01G050780, Soltu.DM.03G032260, Soltu.DM.09G006780, Soltu.DM.09G006790, Soltu.DM.09G027560, Soltu.DM.10G003480, Soltu.DM.11G024380, Soltu.DM.03G029750, Soltu.DM.06G030720, Soltu.DM.12G025850, Soltu.DM.01G010620, Soltu.DM.06G003200, Soltu.DM.06G003320, Soltu.DM.06G003350, Soltu.DM.12G027510

The pathway described above is: L-glutamine degradation I

Identifier: GLUTAMINDEG-PWY
Pathway class: L-glutamine Degradation
Linked pathways: L-glutamate -> L-glutamate degradation II
Evidence in the reference record: experimental

Summary (from the reference record of this pathway):
General Background

L-glutamine is the amino group donor for many cellular biosynthetic reactions and serves as a storage reservoir of ammonia, playing an important role in nitrogen metabolism. In eukaryotes, L-glutamine is converted to L-glutamate by glutaminase, the enzyme responsible for L-glutamine catabolism. In plants, bacteria, and archaea, L-glutamine can also be converted to L-glutamate by the reversible glutamate synthase reaction, also known as GOGAT for glutamine: α-oxoglutarate aminotransferase (see pathway glutamine degradation II). [Voet04, Gottschalk86]

About This Pathway

Wild-type Escherichia coli K-12 grows only poorly on L-glutamine as the sole source of carbon, although mutants that gain the ability to utilize L-glutamine can be isolated easily [PMID 6115851]. In contrast, L-glutamine supports rapid growth as the sole source of nitrogen, although growth is biphasic with a transition in mid-log phase [PMID 12218022]. No mutants unable to utilize L-glutamine as the sole source of nitrogen have been identified.

Two enzymes able to degrade L-glutamine, glutaminase and glutaminase B, were purified from Escherichia coli B; no mutants were identified at the time, and thus the identity of the genes encoding them has not been established. Recently, two genes encoding glutaminases with properties resembling those of glutaminase A and B have been identified in Escherichia coli K-12 [PMID 18459799]. Reviewed in Reitzer, L., Catabolism of Amino Acids and Related Compounds, Module 3.4.7 [ECOSAL].
